Organism: Chlorobaculum parvum NCIB 8327. Proteins placed by automatic annotation (unreviewed entries).

Sub-pathway: D-glyceraldehyde 3-phosphate and glycerone phosphate from D-glucose
Step 2 of 4: glucose-6-phosphate isomerase (EC 5.3.1.9). Genes: pgi (Cpar_1223, B3QNX5)
  alpha-D-glucose 6-phosphate = beta-D-fructose 6-phosphate [RHEA:11816]
Step 4 of 4: fructose-bisphosphate aldolase (EC 4.1.2.13). Genes: Cpar_0413 (B3QL48)
  beta-D-fructose 1,6-bisphosphate = D-glyceraldehyde 3-phosphate + dihydroxyacetone phosphate [RHEA:14729]

Not placed at a step:
Other members. Genes: Cpar_1530 (B3QPS5), Cpar_1784 (B3QQH3)

Pathway: glycolysis (carbohydrate degradation) in Chlorobaculum parvum NCIB 8327.
